Halomonas hydrothermalis Y2
===========================

Carbohydrate-active enzymes of this genome, by CAZy family (locus or protein name [GenBank protein]).
Taxonomy ID: 115561
Lineage: cellular organisms; Bacteria; Pseudomonadati; Pseudomonadota; Gammaproteobacteria; Oceanospirillales; Halomonadaceae; Halomonas
Glycoside Hydrolases (GH) in 21 proteins; GlycosylTransferases (GT) in 32 proteins; Polysaccharide Lyases (PL) in 1 proteins; Carbohydrate Esterases (CE) in 4 proteins; Carbohydrate-Binding Modules (CBM) in 6 proteins

GH3 (2): CLM76_11255 [ATH78136.1]; CLM76_14445 [ATH78710.1]
GH10 (1): CLM76_11250 [ATH78135.1]
GH13 (3): CLM76_13380 [ATH78514.1]; CLM76_18060 [ATH79386.1]; CLM76_13410 [ATH78520.1]
GH23 (3): CLM76_16205 [ATH79040.1]; CLM76_17160 [ATH79216.1]; CLM76_02480 [ATH76545.1]
GH23+CBM50 (1): CLM76_15010 [ATH78816.1]
GH32 (1): CLM76_13515 [ATH78539.1]
GH43+CBM91 (1): CLM76_11225 [ATH78131.1]
GH73 (1): CLM76_04920 [ATH76976.1]
GH103 (2): CLM76_13910 (MltB) [ATH78610.1]; CLM76_00105 [ATH76108.1]
GH104 (1): CLM76_09325 [ATH77779.1]
GH166+CE21 (1): CLM76_05285 [ATH77037.1]
GH186 (1): CLM76_11120 [ATH78113.1]
GHnc (3): CLM76_07700 [ATH77478.1]; CLM76_16670 [ATH79129.1]; CLM76_13915 [ATH78611.1]
GT2 (5): CLM76_05350 [ATH77050.1]; CLM76_11115 [ATH78112.1]; CLM76_08700 [ATH77662.1]; CLM76_17680 [ATH79314.1]; CLM76_17630 [ATH79304.1]
GT2+GT4 (1): CLM76_17640 [ATH79306.1]
GT4 (7): CLM76_00925 [ATH76256.1]; CLM76_05310 [ATH77042.1]; CLM76_15805 [ATH78968.1]; CLM76_05340 [ATH77048.1]; CLM76_17735 [ATH79324.1]; CLM76_11085 [ATH78108.1]; CLM76_04060 [ATH76818.1]
GT4+GT4 (1): CLM76_17730 [ATH79323.1]
GT9 (3): CLM76_05330 [ATH77046.1]; CLM76_05345 [ATH77049.1]; CLM76_05360 (WaaF) [ATH77052.1]
GT19 (1): CLM76_08560 [ATH77635.1]
GT26 (1): CLM76_17845 [ATH79345.1]
GT28 (1): CLM76_16855 (MurG) [ATH79593.1]
GT30 (1): CLM76_05320 [ATH77044.1]
GT32 (2): CLM76_17840 [ATH79344.1]; CLM76_18140 [ATH79399.1]
GT51 (2): CLM76_01395 [ATH76341.1]; CLM76_09840 [ATH77879.1]
GT81 (1): CLM76_18115 [ATH79396.1]
GT107+GT107 (1): CLM76_17565 [ATH79291.1]
GT119 (2): CLM76_13905 [ATH79572.1]; CLM76_16860 (FtsW) [ATH79594.1]
GT121 (1): CLM76_17820 [ATH79340.1]
GTnc (1): CLM76_17635 [ATH79305.1]
PL14 (1): CLM76_17655 [ATH79309.1]
CE4 (2): CLM76_02060 [ATH76470.1]; CLM76_12065 [ATH79550.1]
CE11 (1): CLM76_16825 [ATH79158.1]
CBM50 (3): CLM76_17240 [ATH79232.1]; CLM76_09035 [ATH77723.1]; CLM76_01540 [ATH76369.1]
CBM50+CBM50 (1): CLM76_15575 [ATH79580.1]